Pathway: DNA replication - Dichomitus squalens
KEGG pathway dsq03030
Organism: Dichomitus squalens (Eukaryotes > Fungi > Basidiomycetes > Agaricomycetes)
Projected from a reference pathway through KEGG orthologs, so not all of it need apply to this organism.
Class: Genetic Information Processing > Replication and repair

Genes
- DICSQDRAFT_55184: ribonuclease H-like protein [K03469; EC 3.1.26.4]
- DICSQDRAFT_50197: replication factor-a protein [K07466]
- DICSQDRAFT_72222: proliferating cell nuclear antigen [K04802]
- DICSQDRAFT_112321: Dna2-domain-containing protein [K10742; EC 5.6.2.3, 3.1.-.-]
- DICSQDRAFT_82849: PIN domain-like protein [K04799; EC 3.1.-.-]
- DICSQDRAFT_163166: PIN domain-like protein [K04799; EC 3.1.-.-]
- DICSQDRAFT_164573: ATP-dependent DNA ligase [K10747; EC 6.5.1.1, 6.5.1.6, 6.5.1.7]
- DICSQDRAFT_101157: DNA polymerase alpha catalytic subunit [K02320; EC 2.7.7.7]
- DICSQDRAFT_160539: DNA polymerase alpha, subunit B [K02321]
- DICSQDRAFT_89372: prim-pol domain-containing protein [K02684; EC 2.7.7.102]
- DICSQDRAFT_77923: DNA primase, large subunit [K02685]
- DICSQDRAFT_81194: hypothetical protein [K02327; EC 2.7.7.7]
- DICSQDRAFT_165382: hypothetical protein [K02328]
- DICSQDRAFT_155357: hypothetical protein [K03504]
- DICSQDRAFT_67867: hypothetical protein [K03505]
- DICSQDRAFT_178966: hypothetical protein [K02324; EC 2.7.7.7]
- DICSQDRAFT_180809: epsilon DNA polymerase [K02325; EC 2.7.7.7]
- DICSQDRAFT_180340: histone-fold-containing protein [K02326; EC 2.7.7.7]
- DICSQDRAFT_82905: histone-fold-containing protein [K03506; EC 2.7.7.7]
- DICSQDRAFT_129006: MCM-domain-containing protein [K02540; EC 5.6.2.3]
- DICSQDRAFT_176261: ATP dependent DNA helicase [K02541; EC 5.6.2.3]
- DICSQDRAFT_180513: MCM-domain-containing protein [K02212; EC 5.6.2.3]
- DICSQDRAFT_158295: ATP dependent DNA helicase [K02209; EC 5.6.2.3]
- DICSQDRAFT_180231: mis5 protein [K02542; EC 5.6.2.3]
- DICSQDRAFT_98073: MCM-domain-containing protein [K02210; EC 5.6.2.3]
- DICSQDRAFT_97422: replication protein A subunit RPA32 [K10739]
- DICSQDRAFT_149850: replication factor A protein 3 [K10740]
- DICSQDRAFT_63825: DNA replication factor C, large subunit [K10754]
- DICSQDRAFT_95615: P-loop containing nucleoside triphosphate hydrolase protein [K10755]
- DICSQDRAFT_99784: P-loop containing nucleoside triphosphate hydrolase protein [K10756]
- DICSQDRAFT_65827: P-loop containing nucleoside triphosphate hydrolase protein [K10756]
- DICSQDRAFT_52856: ribonuclease H2 subunit A [K10743; EC 3.1.26.4]
- DICSQDRAFT_132907: hypothetical protein [K10744]
